Acetyl-CoA biosynthesis in Glaucomycena venus

Class: Metabolic intermediate biosynthesis. Proteins placed by automatic annotation (unreviewed entries).

Sub-pathway: acetyl-CoA from acetate
Step 1 of 2: acetate kinase (EC 2.7.2.1). Genes: MVEN_02464500 (A0A8H7CAS0)
  acetate + ATP = acetyl phosphate + ADP [RHEA:11352]
